Biotin metabolism - Argiope bruennichi (wasp spider)
KEGG pathway abru00780
Organism: Argiope bruennichi (wasp spider) (Eukaryotes > Animals > other Arthropods > Chelicerates)
Derived from the reference map by orthology, which does not show that the pathway is active here.
Class: Metabolism > Metabolism of cofactors and vitamins

Biotin (vitamin H or vitamin B7) is the essential cofactor of biotin-dependent carboxylases, such as pyruvate carboxylase and acetyl-CoA carboxylase. Mammals cannot synthesize biotin, while in bacteria, fungi, and plants it is synthesized from pimelate thioester through different pathways. In E. coli and many organisms, pimelate thioester is derived from malonyl-ACP. The pathway starts with the methylation to malonyl-ACP methyl ester, followed by the fatty acid chain elongation cycle to form pimeloyl-ACP methyl ester, which is then demethylated to form pimeloyl-ACP. Pimeloyl-ACP is converted to biotin through the final four steps in the biotin bicyclic ring assembly, which are conserved among biotin-producing organisms. In B. subtilis, biotin is derived from pimeloyl-ACP formed by oxidative cleavage of long-chain acyl-ACPs. Some bacteria synthesize biotin from pimeloyl-CoA derived from pimelate. Biotin is covalently attached to biotin-dependent carboxylase by biotin protein ligase, also known as holocarboxylase synthase in mammals, to form an active holocarboxylase. After degradation of the biotinylated carboxylase into biocytin, it is further degraded by biotinidase to release free biotin, which is recycled in holocarboxylase synthesis. Biotin is catabolized by beta-oxidation of the valeric acid side chain or oxidation of sulfur in the heterocyclic ring.

Reactions
Malonyl-[acp] methyl ester => 3-Ketoglutaryl-[acp] methyl ester. Malonyl-[acp] methyl ester + Malonyl-[acyl-carrier protein] <=> 3-Ketoglutaryl-[acp] methyl ester + CO2 + Acyl-carrier protein (R10115, EC 2.3.1.179). Catalysed by 3-oxoacyl-[acyl-carrier-protein] synthase II: 129968912.
Glutaryl-[acp] methyl ester => 3-Ketopimeloyl-[acp] methyl ester. Glutaryl-[acp] methyl ester + Malonyl-[acyl-carrier protein] <=> 3-Ketopimeloyl-[acp] methyl ester + CO2 + Acyl-carrier protein (R10119, EC 2.3.1.179). Catalysed by 3-oxoacyl-[acyl-carrier-protein] synthase II: 129968912.
Biotin => Biotinyl-5'-AMP. ATP + Biotin <=> Diphosphate + Biotinyl-5'-AMP (R01074, EC 6.3.4.10, 6.3.4.11, 6.3.4.15, 6.3.4.9). Catalysed by biotin---protein ligase: Hcs (129956860).
Biotinyl-5'-AMP => Holo-[carboxylase]. Biotinyl-5'-AMP + Apo-[carboxylase] <=> AMP + Holo-[carboxylase] (R05145, EC 6.3.4.10, 6.3.4.11, 6.3.4.15, 6.3.4.9). Catalysed by biotin---protein ligase: Hcs.
Biocytin => L-Lysine + Biotin. Biocytin + H2O <=> Biotin + L-Lysine (R01077, EC 3.5.1.12). Catalysed by biotinidase: 129981814, 129981872, 129981983, 129962872, 129963244, 129981396.
